Protein modification > phosphorylation > CMGC protein kinase superfamily > CDK protein kinase families
Zea mays, MapMan bin assignment (MapMan store resource 537)

Identifier: 18.4.3.1
Parent bin: Protein modification > phosphorylation > CMGC protein kinase superfamily
Child terms with annotated genes: Protein modification > phosphorylation > CMGC protein kinase superfamily > CDK protein kinase families > protein kinase (CDKA) (3); Protein modification > phosphorylation > CMGC protein kinase superfamily > CDK protein kinase families > protein kinase (CDKB) (3); Protein modification > phosphorylation > CMGC protein kinase superfamily > CDK protein kinase families > protein kinase (CDKC) (3); Protein modification > phosphorylation > CMGC protein kinase superfamily > CDK protein kinase families > protein kinase (CDKD/CDK7) (2); Protein modification > phosphorylation > CMGC protein kinase superfamily > CDK protein kinase families > protein kinase (CDKE/CDK8) (1); Protein modification > phosphorylation > CMGC protein kinase superfamily > CDK protein kinase families > protein kinase (CDKF/CDK20) (1); Protein modification > phosphorylation > CMGC protein kinase superfamily > CDK protein kinase families > protein kinase (CDKG) (3); Protein modification > phosphorylation > CMGC protein kinase superfamily > CDK protein kinase families > protein kinase (CDK9) (17)

Protein modification > phosphorylation > CMGC protein kinase superfamily > CDK protein kinase families > protein kinase (CDKA) (3):
LOC542270 LOC100284730 LOC100273306

Protein modification > phosphorylation > CMGC protein kinase superfamily > CDK protein kinase families > protein kinase (CDKB) (3):
- LOC103640179 (cyclin-dependent kinase B2-1)
- LOC100279288 (putative cyclin-dependent protein kinase family protein)
- LOC100273633 (uncharacterized LOC100273633)

Protein modification > phosphorylation > CMGC protein kinase superfamily > CDK protein kinase families > protein kinase (CDKC) (3):
- LOC103625921 (cyclin-dependent kinase C-2)
- Zm00001d012392
- LOC100279243 (putative cyclin-dependent protein kinase C family protein)

Protein modification > phosphorylation > CMGC protein kinase superfamily > CDK protein kinase families > protein kinase (CDKD/CDK7) (2):
LOC100272776, LOC100273893

Protein modification > phosphorylation > CMGC protein kinase superfamily > CDK protein kinase families > protein kinase (CDKE/CDK8) (1):
LOC100284562

Protein modification > phosphorylation > CMGC protein kinase superfamily > CDK protein kinase families > protein kinase (CDKF/CDK20) (1):
- LOC100284050 (CAK1AT)

Protein modification > phosphorylation > CMGC protein kinase superfamily > CDK protein kinase families > protein kinase (CDKG) (3):
LOC103641791, LOC100501339, LOC103627383

Protein modification > phosphorylation > CMGC protein kinase superfamily > CDK protein kinase families > protein kinase (CDK9) (17):
- LOC103647921 (probable serine/threonine-protein kinase At1g54610)
- LOC103640990 (probable serine/threonine-protein kinase At1g09600)
- LOC100191951 (putative protein kinase superfamily protein)
- LOC103634946 (probable serine/threonine-protein kinase At1g54610)
- LOC103636333 (probable serine/threonine-protein kinase)
- LOC100192893 (uncharacterized LOC100192893)
- LOC100383830 (uncharacterized LOC100383830)
- LOC100381525 (uncharacterized LOC100381525)
- LOC103652833 (probable serine/threonine-protein kinase At1g54610)
- LOC100384249 (putative protein kinase superfamily protein)
- LOC100281653 (uncharacterized LOC100281653)
- LOC100382566 (putative protein kinase superfamily protein)
- LOC103653144 (probable serine/threonine-protein kinase At1g54610)
- LOC103627303 (probable serine/threonine-protein kinase At1g54610)
- LOC100279958 (uncharacterized LOC100279958)
- LOC103650822 (probable serine/threonine-protein kinase)
- LOC100193551 (uncharacterized LOC100193551)
